L-valine biosynthesis in Jejuia pallidilutea

Class: Amino-acid biosynthesis. Proteins placed by automatic annotation (unreviewed entries).

Sub-pathway: L-valine from pyruvate
Step 1 of 4: acetolactate synthase (EC 2.2.1.6). Genes: JCM19538_2507 (A0A090W2U5), JCM19538_2506 (A0A098LP93)
  2 pyruvate + H(+) = (2S)-2-acetolactate + CO2 [RHEA:25249]
Step 2 of 4: ketol-acid reductoisomerase (NADP(+)) (EC 1.1.1.86); ketol-acid reductoisomerase [NAD(P)(+)] (EC 1.1.1.383). Genes: ilvC (JCM19538_2508, A0A090WSY9)
  (2R)-2,3-dihydroxy-3-methylbutanoate + NADP(+) = (2S)-2-acetolactate + NADPH + H(+) [RHEA:22068]
  (2R,3R)-2,3-dihydroxy-3-methylpentanoate + NADP(+) = (S)-2-ethyl-2-hydroxy-3-oxobutanoate + NADPH + H(+) [RHEA:13493]
Step 3 of 4: dihydroxy-acid dehydratase (EC 4.2.1.9). Genes: ilvD (JCM19538_2505, A0A090WEZ3)
  (2R)-2,3-dihydroxy-3-methylbutanoate = 3-methyl-2-oxobutanoate + H2O [RHEA:24809]
  (2R,3R)-2,3-dihydroxy-3-methylpentanoate = (S)-3-methyl-2-oxopentanoate + H2O [RHEA:27694]
Step 4 of 4: branched-chain-amino-acid transaminase (EC 2.6.1.42). Genes: JCM19538_2804 (A0A090VSY1)
  L-valine + 2-oxoglutarate = 3-methyl-2-oxobutanoate + L-glutamate [RHEA:24813]
  L-leucine + 2-oxoglutarate = 4-methyl-2-oxopentanoate + L-glutamate [RHEA:18321]
  L-isoleucine + 2-oxoglutarate = (S)-3-methyl-2-oxopentanoate + L-glutamate [RHEA:24801]
